MapMan bin: Chromatin organisation > DNA methylation > RNA-directed DNA methylation (RdDM) pathway > ssRNA polymerase (RDR2)
Species: Aegilops tauschii
Database: MapMan bin assignment (PLAZA 5.0)
Identifier: 12.5.1.9
Parent bin: Chromatin organisation > DNA methylation > RNA-directed DNA methylation (RdDM) pathway

Genes assigned to this bin (2):
- AET4Gv20485900
- AET4Gv20585400
